Aromatic Compound degradation in Mobilicoccus pelagius NBRC 104925
Subsystem of EMBL GEMs Mobilicoccus pelagius NBRC 104925, a genome-scale metabolic model of Mobilicoccus pelagius NBRC 104925. It holds 4 reactions and 1 gene.
The model file names no subsystems; reactions are grouped by the subsystem or pathway that their identifiers have in BiGG, VMH, KEGG or MetaCyc, so a group may be only a fragment of its pathway.

1. P-cresol transport vis diffusion (extra-organism to periplasm) (CREStex)
   P-Cresol [periplasm] <-> P-Cresol [extracellular space]

2. P-cresol methylhydroxylase (membrane bound, enzyme) (PCMEH2pp)
   H2O + P-Cresol + 2 Periplasmic cytochromes c type oxidized -> 2 H+ + 4-Hydroxy-benzyl alcohol + 2 Periplasmic cytochromes c type - reduced  (periplasm)

3. Succinyl:benzoate CoA transferase (SUCBZT1)
   4 H+ + Succinyl-CoA + Benzoate <-> Succinate + Benzoyl-CoA  (cytosol)
   Genes: WP_009483483.1

4. Succinyl:4-hydroxybenzoate CoA transferase (SUCBZT2)
   4-Hydroxybenzoate + Succinyl-CoA <-> Succinate + 4 hydroxybenoyl CoA  (cytosol)
   Genes: WP_009483483.1